# Cornified envelope formation - Mariniflexile rhizosphaerae
KEGG pathway marf04382
Organism: Mariniflexile rhizosphaerae (Prokaryotes > Bacteria > Bacteroidota > Mariniflexile)
The steps and any description are KEGG's general ones. This genome's genes are matched to them by orthology.
Class: Organismal Systems > Development and regeneration

Genes:
* CJ739_3588: putative oxidoreductase [K04708; EC 1.1.1.102]
* CJ739_315: Histidine ammonia-lyase [K01745; EC 4.3.1.3]
